A KEGG organism pathway
Organism: Pterocles gutturalis (yellow-throated sandgrouse) (Eukaryotes > Animals > Birds > other Neoaves)
Projected from a reference pathway through KEGG orthologs, so not all of it need apply to this organism.

Reaction sequence 1
(1) L-Glutamate => 4-Aminobutanoate. L-Glutamate <=> 4-Aminobutanoate + CO2 (R00261, EC 4.1.1.15). Catalysed by glutamate decarboxylase: 104468992.
(2) 4-Aminobutanoate <=> Succinate semialdehyde. 4-Aminobutanoate + 2-Oxoglutarate <=> Succinate semialdehyde + L-Glutamate (R01648, EC 2.6.1.19). Catalysed by 4-aminobutyrate aminotransferase / (S)-3-amino-2-methylpropionate transaminase: ABAT (104458646).
(3) Succinate semialdehyde => Succinate. Succinate semialdehyde + NAD+ + H2O <=> Succinate + NADH + H+ (R00713, EC 1.2.1.24). Catalysed by succinate-semialdehyde dehydrogenase: ALDH5A1 (104465864).

Further reactions
- L-Glutamate <=> Ammonia + 2-Oxoglutarate. L-Glutamate + NAD+ + H2O <=> 2-Oxoglutarate + Ammonia + NADH + H+ (R00243, EC 1.4.1.3). Catalysed by glutamate dehydrogenase (NAD(P)+): 104467221.
- L-Glutamate <=> Ammonia + 2-Oxoglutarate. L-Glutamate + NADP+ + H2O <=> 2-Oxoglutarate + Ammonia + NADPH + H+ (R00248, EC 1.4.1.3). Catalysed by glutamate dehydrogenase (NAD(P)+): 104467221.
- L-Glutamate => L-Glutamine. ATP + L-Glutamate + Ammonia <=> ADP + Orthophosphate + L-Glutamine (R00253, EC 6.3.1.2). Catalysed by glutamine synthetase: 104461586, GLUL (104462401).
- L-Glutamine => Ammonia + L-Glutamate. L-Glutamine + H2O <=> L-Glutamate + Ammonia (R00256, EC 3.5.1.2). Catalysed by glutaminase: GLS2 (104460934).
- Ammonia => Carbamoyl phosphate. 2 ATP + Ammonia + CO2 + H2O <=> 2 ADP + Orthophosphate + Carbamoyl phosphate (R00149, EC 6.3.4.16). Catalysed by carbamoyl-phosphate synthase (ammonia): CPS1 (104466714).
- 2-Oxoglutaramate => 2-Oxoglutarate. 2-Oxoglutaramate + H2O <=> 2-Oxoglutarate + Ammonia (R00269, EC 3.5.1.3). Catalysed by omega-amidase: NIT2 (104458860).
- L-Glutamine => D-Glucosamine 6-phosphate. L-Glutamine + D-Fructose 6-phosphate <=> L-Glutamate + D-Glucosamine 6-phosphate (R00768, EC 2.6.1.16). Catalysed by glutamine---fructose-6-phosphate transaminase (isomerizing): GFPT2 (104458364), GFPT1 (104469074).
- L-Glutamine => 5-Phosphoribosylamine. 5-Phosphoribosylamine + Diphosphate + L-Glutamate <=> L-Glutamine + 5-Phospho-alpha-D-ribose 1-diphosphate + H2O (R01072, EC 2.4.2.14). Catalysed by amidophosphoribosyltransferase: PPAT (104458614).
- Citrate => beta-Citryl-L-glutamate. ATP + Citrate + L-Glutamate <=> ADP + Orthophosphate + beta-Citryl-L-glutamate (R10677, EC 6.3.1.17). Catalysed by beta-citrylglutamate/N-acetylaspartylglutamate synthase: RIMKLB (104458927).
- L-Alanine <=> Pyruvate. L-Alanine + 2-Oxoglutarate <=> Pyruvate + L-Glutamate (R00258, EC 2.6.1.2). Catalysed by alanine transaminase: GPT2 (104459012).
- L-Alanine => Pyruvate. L-Alanine + Glyoxylate <=> Pyruvate + Glycine (R00369, EC 2.6.1.44). Catalysed by alanine-glyoxylate transaminase / (R)-3-amino-2-methylpropionate-pyruvate transaminase: AGXT2 (104457847); alanine-glyoxylate transaminase / serine-glyoxylate transaminase / serine-pyruvate transaminase: AGXT (104461531).
- 2-Oxosuccinamate => Oxaloacetate. 2-Oxosuccinamate + H2O <=> Oxaloacetate + Ammonia (R00348, EC 3.5.1.3). Catalysed by omega-amidase: NIT2.
- L-Aspartate <=> Oxaloacetate. L-Aspartate + 2-Oxoglutarate <=> Oxaloacetate + L-Glutamate (R00355, EC 2.6.1.1). Catalysed by aspartate aminotransferase, cytoplasmic: GOT1 (104468564); aspartate aminotransferase, mitochondrial: GOT2 (104458843).
- L-Aspartate => Oxaloacetate. L-Aspartate + H2O + Oxygen <=> Oxaloacetate + Ammonia + Hydrogen peroxide (R00357, EC 1.4.3.2). Catalysed by L-amino-acid oxidase: IL4I1 (104463619), 104464838.
- D-Aspartate => Oxaloacetate. D-Aspartate + H2O + Oxygen <=> Oxaloacetate + Ammonia + Hydrogen peroxide (R00359, EC 1.4.3.1). Catalysed by D-aspartate oxidase: 104464627, 104470021.
- L-Asparagine => L-Aspartate. L-Asparagine + H2O <=> L-Aspartate + Ammonia (R00485, EC 3.5.1.1). Catalysed by L-asparaginase / beta-aspartyl-peptidase: ASRGL1 (104459962).
- L-Aspartate => N-Acetyl-L-aspartate. Acetyl-CoA + L-Aspartate <=> CoA + N-Acetyl-L-aspartate (R00487, EC 2.3.1.17). Catalysed by aspartate N-acetyltransferase: 104470670.
- N-Acetyl-L-aspartate => L-Aspartate. N-Acetyl-L-aspartate + H2O <=> Acetate + L-Aspartate (R00488, EC 3.5.1.15). Catalysed by aspartoacylase: ASPA (104469251).
- L-Aspartate <=> L-Asparagine. ATP + L-Aspartate + L-Glutamine + H2O <=> AMP + Diphosphate + L-Asparagine + L-Glutamate (R00578, EC 6.3.5.4). Catalysed by asparagine synthase (glutamine-hydrolysing): ASNS (104466489).
- L-Aspartate => N6-(1,2-Dicarboxyethyl)-AMP. GTP + IMP + L-Aspartate <=> GDP + Orthophosphate + N6-(1,2-Dicarboxyethyl)-AMP (R01135, EC 6.3.4.4). Catalysed by adenylosuccinate synthase: ADSS2 (104466513), ADSS1 (104470720).
- N6-(1,2-Dicarboxyethyl)-AMP => Fumarate. N6-(1,2-Dicarboxyethyl)-AMP <=> Fumarate + AMP (R01083, EC 4.3.2.2). Catalysed by adenylosuccinate lyase: ADSL (104458398).
- N-Acetyl-L-aspartate => N-Acetylaspartylglutamate. ATP + N-Acetyl-L-aspartate + L-Glutamate <=> ADP + Orthophosphate + N-Acetylaspartylglutamate (R10678, EC 6.3.2.41). Catalysed by beta-citrylglutamate/N-acetylaspartylglutamate synthase: RIMKLB.
- N-Acetylaspartylglutamate => N-Acetyl-L-aspartate. N-Acetylaspartylglutamate + H2O <=> N-Acetyl-L-aspartate + L-Glutamate (R10687, EC 3.4.17.21). Catalysed by glutamate carboxypeptidase II (folate hydrolase 1): 104464745.
- N-Acetylaspartylglutamylglutamate => N-Acetylaspartylglutamate. N-Acetylaspartylglutamylglutamate + H2O <=> N-Acetylaspartylglutamate + L-Glutamate (R10688, EC 3.4.17.21). Catalysed by glutamate carboxypeptidase II (folate hydrolase 1): 104464745.

Name of this pathway: Alanine, aspartate and glutamate metabolism - Pterocles gutturalis (yellow-throated sandgrouse)
KEGG pathway pguu00250
Class: Metabolism > Amino acid metabolism

Modules complete in this genome
- GABA (gamma-Aminobutyrate) shunt (M00027)
